One subsystem of EMBL GEMs Staphylococcus massiliensis CCUG 55927, a genome-scale metabolic model of Staphylococcus massiliensis CCUG 55927: 25 reactions and 13 genes.
The model file names no subsystems; reactions are grouped by the subsystem or pathway that their identifiers have in BiGG, VMH, KEGG or MetaCyc, so a group may be only a fragment of its pathway.

reaction | equation | compartment | EC | gene rule | PMID
Acetyl-CoA C-acyltransferase (decanoyl-CoA) (r) | 3-Oxododecanoyl-CoA + Coenzyme A -> Acetyl-CoA + Decanoyl-CoA (n-C10:0CoA) | cytosol | 2.3.1.9 | WP_009383875.1 | -
Acetyl-CoA C-acetyltransferase | 2 Acetyl-CoA <-> Acetoacetyl-CoA + Coenzyme A | cytosol | 2.3.1.9 | WP_009383875.1 | -
Acetyl-CoA C-acyltransferase (butanoyl-CoA) (r) | Acetyl-CoA + Butanoyl-CoA <-> 3-Oxohexanoyl-CoA + Coenzyme A | cytosol | 2.3.1.9 | WP_009383875.1 | -
Acetyl-CoA C-acyltransferase (hexanoyl-CoA) (r) | Acetyl-CoA + Hexanoyl-CoA (n-C6:0CoA) <-> 3-Oxooctanoyl-CoA + Coenzyme A | cytosol | 2.3.1.9 | WP_009383875.1 | -
Acetyl-CoA C-acyltransferase (octanoyl-CoA) (r) | Acetyl-CoA + Octanoyl-CoA (n-C8:0CoA) <-> 3-Oxodecanoyl-CoA + Coenzyme A | cytosol | 2.3.1.9 | WP_009383875.1 | -
3-hydroxyacyl-CoA dehydrogenase (3-oxodecanoyl-CoA) | 3-Oxodecanoyl-CoA + H+ + Nicotinamide adenine dinucleotide - reduced <-> (S)-3-Hydroxydecanoyl-CoA + Nicotinamide adenine dinucleotide | cytosol | 1.1.1.35 | - | -
3-hydroxyacyl-CoA dehydratase (3-hydroxydecanoyl-CoA) | (S)-3-Hydroxydecanoyl-CoA <-> Trans-Dec-2-enoyl-CoA + H2O | cytosol | 4.2.1.74 | - | -
Acyl-CoA dehydrogenase (decanoyl-CoA) | Decanoyl-CoA (n-C10:0CoA) + Flavin adenine dinucleotide oxidized <-> Trans-Dec-2-enoyl-CoA + Flavin adenine dinucleotide reduced | cytosol | 1.3.99.3 | WP_009381954.1 | -
Acetyl-CoA C-acyltransferase (dodecanoyl-CoA) (r) | Acetyl-CoA + Dodecanoyl-CoA (n-C12:0CoA) <-> 3-Oxotetradecanoyl-CoA + Coenzyme A | cytosol | 2.3.1.9 | WP_009383875.1 | -
Acetyl-CoA C-acyltransferase (tetradecanoyl-CoA) (r) | Acetyl-CoA + Tetradecanoyl-CoA (n-C14:0CoA) <-> 3-Oxohexadecanoyl-CoA + Coenzyme A | cytosol | 2.3.1.9 | WP_009383875.1 | -
Acetyl-CoA carboxylase | Acetyl-CoA + ATP + Bicarbonate -> ADP + H+ + Malonyl-CoA + Phosphate | cytosol | 6.4.1.2 | (WP_009381917.1 and WP_009381918.1 and WP_009382516.1 and WP_017176483.1) or (WP_009381917.1 and WP_009381918.1 and WP_009382516.1 and WP_026048947.1) or (WP_009381917.1 and WP_009381918.1 and WP_009382624.1 and WP_017176483.1) or (WP_009381917.1 and WP_009381918.1 and WP_009382624.1 and WP_026048947.1) | -
Malonyl-CoA-ACP transacylase | Acyl carrier protein + Malonyl-CoA <-> Coenzyme A + Malonyl-[acyl-carrier protein] | cytosol | 2.3.1.86 | WP_009381686.1 | -
Beta-ketoacyl-ACP synthase | Acetyl-ACP + H+ + Malonyl-[acyl-carrier protein] -> Acyl carrier protein + Acetoacetyl-ACP + CO2 | cytosol | 2.3.1.86 | WP_009383505.1 and WP_009383507.1 | -
Acetyl-CoA ACP transacylase | Acyl carrier protein + Acetyl-CoA <-> Acetyl-ACP + Coenzyme A | cytosol | 2.3.1.86 | WP_009383505.1 | -
Beta-ketoacyl-ACP synthase (2) | Acetyl-CoA + H+ + Malonyl-[acyl-carrier protein] -> Acetoacetyl-ACP + CO2 + Coenzyme A | cytosol | 2.3.1.180 | WP_009383505.1 and WP_009383507.1 | -
3-hydroxy-myristoyl-ACP synthesis | Dodecanoyl-ACP (n-C12:0ACP) + 2 H+ + Malonyl-[acyl-carrier protein] + Nicotinamide adenine dinucleotide phosphate - reduced -> (R)-3-Hydroxytetradecanoyl-[acyl-carrier protein] + Acyl carrier protein + CO2 + Nicotinamide adenine dinucleotide phosphate | cytosol | - | (WP_009383505.1 and WP_009383507.1 and WP_017176570.1) or (WP_009383505.1 and WP_009383507.1 and WP_017176697.1) | -
Malonyl-ACP decarboxylase | H+ + Malonyl-[acyl-carrier protein] -> Acetyl-ACP + CO2 | cytosol | 4.1.1.87 | WP_009383507.1 | -
Acyl-CoA dehydrogenase (butanoyl-CoA) | Butanoyl-CoA + Flavin adenine dinucleotide oxidized <-> Crotonoyl-CoA + Flavin adenine dinucleotide reduced | cytosol | 1.3.99.3 | WP_009381954.1 | -
Acyl-CoA dehydrogenase (hexanoyl-CoA) | Flavin adenine dinucleotide oxidized + Hexanoyl-CoA (n-C6:0CoA) <-> Flavin adenine dinucleotide reduced + Trans-Hex-2-enoyl-CoA | cytosol | 1.3.99.3 | WP_009381954.1 | -
Acyl-CoA dehydrogenase (dodecanoyl-CoA) | Dodecanoyl-CoA (n-C12:0CoA) + Flavin adenine dinucleotide oxidized -> Trans-Dodec-2-enoyl-CoA + Flavin adenine dinucleotide reduced | cytosol | 1.3.99.3 | WP_009381954.1 | -
3-hydroxyacyl-CoA dehydratase (3-hydroxydodecanoyl-CoA) | (S)-3-Hydroxydodecanoyl-CoA <-> Trans-Dodec-2-enoyl-CoA + H2O | cytosol | 4.2.1.74 | - | -
Acyl-CoA dehydrogenase (tetradecanoyl-CoA) | Flavin adenine dinucleotide oxidized + Tetradecanoyl-CoA (n-C14:0CoA) <-> Flavin adenine dinucleotide reduced + Trans-Tetradec-2-enoyl-CoA | cytosol | 1.3.99.3 | WP_009381954.1 | -
Acyl-CoA dehydrogenase (hexadecanoyl-CoA) | Flavin adenine dinucleotide oxidized + Palmitoyl-CoA (n-C16:0CoA) <-> Flavin adenine dinucleotide reduced + Trans-Hexadec-2-enoyl-CoA | cytosol | 1.3.99.3 | WP_009381954.1 | -
Acyl-CoA dehydrogenase (octadecanoyl-CoA) | Flavin adenine dinucleotide oxidized + Stearoyl-CoA (n-C18:0CoA) <-> Flavin adenine dinucleotide reduced + Trans-Octadec-2-enoyl-CoA | cytosol | - | WP_009381954.1 | -
3-hydroxyacyl-CoA dehydrogenase (3-oxododecanoyl-CoA) | 3-Oxododecanoyl-CoA + H+ + Nicotinamide adenine dinucleotide - reduced <-> (S)-3-Hydroxydodecanoyl-CoA + Nicotinamide adenine dinucleotide | cytosol | 1.1.1.35 | - | -

Subsystem: Membrane Lipid Metabolism